EMBL GEMs Cribrihabitans marinus DSM 29340, a genome-scale metabolic model of Cribrihabitans marinus DSM 29340: subsystems with one or two reactions
The model file names no subsystems; reactions are grouped by the subsystem or pathway that their identifiers have in BiGG, VMH, KEGG or MetaCyc, so a group may be only a fragment of its pathway.

Benzoate degradation
1. 3-oxoadipyl-CoA thiolase (3OXCOAT), EC 2.3.1.174
   CoA + 3-Oxoadipyl-CoA → Acetyl-CoA + Succinyl-CoA  (cytosol)
   Genes: WP_092362272.1 or WP_092368241.1

Urea cycle and metabolism of amino groups
1. 4-Aminobutyraldehyde:NAD+ oxidoreductase (4ABUTD), EC 1.2.1.3
   4-Aminobutanal + H2O + NADP+ → 4-Aminobutanoate + 2 H+ + NADPH  (cytosol)
   Genes: WP_092364554.1

Carbohydrate Metabolism
1. Acetolactate decarboxylase (ACLDC), EC 4.1.1.5
   (S)-2-Acetolactate + H+ → CO2 + R Acetoin  (cytosol)

Nucleotides
1. Adenylate kinase (d form) (ADKd)
   DAMP + DATP ⇌ 2 DADP  (cytosol)
   Genes: WP_092365780.1
2. Sulfate adenylyltransferase (SADT), EC 2.7.7.4
   ATP + H+ + Sulfate → Adenosine 5'-phosphosulfate + Diphosphate  (cytosol)
   Genes: WP_092367463.1

Thiamine metabolism
1. 4 amino 5 hydroxymethyl 2 methylpyrimidine synthetase (AHMMPS)
   5-amino-1-(5-phospho-D-ribosyl)imidazole + 2 H+ → 4-Amino-5-hydroxymethyl-2-methylpyrimidine + Glycolaldehyde + Phosphate  (cytosol)

Purine metabolism (De novo)
1. Phosphoribosylaminoimidazole carboxylase  ATP dependent (AIRC1)
   5-amino-1-(5-phospho-D-ribosyl)imidazole + ATP + CO2 + H2O → 5-amino-1-(5-phospho-D-ribosyl)imidazole-4-carboxylate + ADP + 2 H+ + Phosphate  (cytosol)
   Genes: WP_092366639.1 and WP_092366645.1

Stickland Reaction
1. D-alanine transaminase (ALATA_D), EC 2.6.1.21
   2-Oxoglutarate + D-Alanine ⇌ D-Glutamate + Pyruvate  (cytosol)
   Genes: WP_092368895.1

Redox Metabolism
1. Peroxidase (multiple substrates) (PRDX), EC 1.11.1.7
   Hydrogen peroxide + Methanol → Formaldehyde + 2 H2O  (cytosol)
   Genes: WP_092367321.1
2. Aldehyde dehydrogenase  formaldehyde  NAD (ALDD1), EC 1.2.1.46
   Formaldehyde + H2O + NAD+ → Formate + 2 H+ + NADH  (cytosol)
   Genes: WP_092362351.1 or WP_092363979.1

Purine metabolism
1. Allantoin transport in via proton symport (ALLTNt2r)
   Allantoin [extracellular space] + H+ [extracellular space] ⇌ Allantoin [cytosol] + H+ [cytosol]
   Genes: WP_092362880.1
2. Gnnuc (GNNUC), EC 3.2.2.8
   Guanosine + H2O → Guanine + D-Ribose  (cytosol)
   Genes: WP_092361738.1

Ubiquinone Biosynthesis
1. S-adenosylmethione:2-demthylmenaquinone methyltransferase (menaquinone 8) (AMMQT8)
   2-Demethylmenaquinone 8 + S-Adenosyl-L-methionine + H+ → S-Adenosyl-L-homocysteine + Menaquinol 8  (cytosol)
   Genes: WP_092371637.1

Glycine, serine and threonine metabolism
1. Betaine-aldehyde dehydrogenase (BETALDHx), EC 1.2.1.8
   Betaine aldehyde + H2O + NAD+ → Glycine betaine + 2 H+ + NADH  (cytosol)
   Genes: WP_092363979.1 or WP_092365021.1
2. Glycine-cleavage complex (GCCa), EC 1.4.4.2
   Glycine + H+ + Lipoylprotein → CO2 + S Aminomethyldihydrolipoylprotein  (cytosol)

Alternate Carbon and Nitrogen source, Amines and Polyamines Metabolism
1. Betaine-aldehyde dehydrogenase (BETALDHy), EC 1.2.1.8
   Betaine aldehyde + H2O + NADP+ → Glycine betaine + 2 H+ + NADPH  (cytosol)
   Genes: WP_092363979.1 or WP_092365021.1
2. CHOLINE-SULFATASE-RXN (CHOLSH), EC 3.1.6.6
   H2O + Choline sulfate → Choline + H+ + Sulfate  (cytosol)
   Genes: WP_092366040.1

Aromatic Compounds Degradation, Toluene Pathway
1. Catechol 2 3 dioxygenase (CAT23DOX), EC 1.13.11.2
   O2 + Catechol → 2-Hydroxymuconate semialdehyde  (cytosol)
   Genes: WP_092367896.1
2. 2 hydroxymuconic semi aldehyde (HMSH), EC 3.7.1.9
   H2O + 2-Hydroxymuconate semialdehyde → Formate + 2 H+ + 2-Oxopent-4-enoate  (cytosol)
   Genes: WP_092363631.1

Other Amino Acid Metabolism
1. Choline dehydrogenase (CHOLD), EC 1.1.1.1
   Choline + NAD+ → Betaine aldehyde + H+ + NADH  (cytosol)
   Genes: WP_092365085.1
2. G glutamyltransferase (GTMLT), EC 2.3.2.2
   L-Alanine + Reduced glutathione → Cys-Gly + 5 L Glutamyl L alanine  (cytosol)
   Genes: WP_092362120.1 and WP_092364715.1

Folate biosynthesis
1. Dihydroneopterin aldolase (DHNPA_1)
   Dihydroneopterin → Glycolaldehyde + 2 Amino 4 hydroxy 6 hydroxymethyl 7 8 dihydropteridine  (cytosol)
2. Dihydropteroate synthase (DHPS)
   4-Aminobenzoate + 2 Amino 4 hydroxy 6 hydroxymethyl 7 8 dihydropteridine → Dihydropteroate + H2O  (cytosol)
   Genes: WP_092362807.1

Phenylacetyl-CoA pathway
1. 1,2-Dihydroxy-1,2-dihydrophenylacetyl-CoA Hydratase/Isomerase/Ketothiolase complex (DHPACCOAHIT)
   CoA + 2 H2O + 1,2-Dihydroxy-1,2-dihydrophenylacetyl-CoA → (3S)-3-Hydroxyadipyl-CoA + Acetyl-CoA + H+ + H2  (cytosol)
   Genes: WP_092362248.1 and WP_092362272.1 and WP_092363040.1

Fatty Acid Metabolism
1. FAS200
   3 H+ + Malonyl-CoA + 2 NADPH + Octadecanoate (n-C18:0) → CO2 + CoA + H2O + 2 NADP+ + Arachidic acid  (cytosol)

Fatty acid synthesis
1. Fatty acid biosynthesis (n-C20:0) (FASC200ACP)
   3 H+ + Malonyl-[acyl-carrier protein] + 2 NADPH + Octadecanoyl-ACP (n-C18:0ACP) → Acyl carrier protein + CO2 + H2O + 2 NADP+ + Eicosanoyl-ACP (n-C20:0)  (cytosol)

Methane metabolism
1. Formate dehydrogenase (FDH), EC 1.2.1.2
   Formate + NAD+ → CO2 + NADH  (cytosol)
   Genes: (WP_092365860.1 and WP_092368196.1) or (WP_092367671.1 and WP_092368196.1)

Wood Ljungadhl Pathway
1. Formate Dehydrogenase(Ferredoxin dependent) (FDH7)
   CO2 + H+ + Ferredoxin (reduced form 4:2) → Formate + Ferredoxin (oxidized form 4:2)  (cytosol)
   Genes: WP_092362447.1

Energy Metabolism
1. Quinon:iron(III) oxidoreductase (FERIRDe)
   2 Fe3+ [extracellular space] + Ubiquinol [cytosol] → 2 Fe2+ [extracellular space] + 2 H+ [extracellular space] + Ubiquinone [cytosol]
2. NADH dehydrogenase (NADHDH)
   3 H+ [cytosol] + NADH [cytosol] + Ubiquinone [cytosol] → NAD+ [cytosol] + 2 H+ [extracellular space] + Ubiquinol [cytosol]
   Genes: WP_092362445.1

Membrane bioenergetics
1. FMN reductase  NADPH dependent (FMNRy)
   FMN + H+ + NADPH → NADP+ + Flavin mononucleotide reduced  (cytosol)

One carbon pool by folate
1. Glycine cleavage complex (GCCb), EC 2.1.2.10
   5,6,7,8-Tetrahydrofolate + S Aminomethyldihydrolipoylprotein → 5,10-Methylenetetrahydrofolate + Ammonium + Dihydrolipolprotein  (cytosol)
   Genes: WP_092362114.1 or WP_092364744.1

Galactose metabolism
1. Beta-glucuronidase (tryptophanyl) (GLCAASE3)
   H2O + Tryptophanyl-beta-D-glucuronide → D-Glucuronate + H+ + L-Tryptophan  (cytosol)
2. Glucuronosyltransferase (tryptophanyl) (GLCURT)
   L-Tryptophan + UDP-D-glucuronate ⇌ UDP + Tryptophanyl-beta-D-glucuronide  (cytosol)

Glyoxylate Metabolism
1. Glycolate dehydrogenase (NAD) (GLYCLTDx), EC 1.1.1.79
   Glyoxylate + H+ + NADH → Glycolate + NAD+  (cytosol)
   Genes: WP_092367251.1 or WP_092367999.1 or WP_092368423.1 or WP_092371625.1
2. Glycolate dehydrogenase (NADP) (GLYCLTDy), EC 1.1.1.79
   Glyoxylate + H+ + NADPH → Glycolate + NADP+  (cytosol)
   Genes: WP_092367999.1 or WP_092368423.1 or WP_092371625.1

Calvin cycle/Pentose phosphate pathway
1. Glyoxalase I; Ni-dependent (GLYOX_1), EC 4.4.1.5
   (R)-S-Lactoylglutathione ⇌ Reduced glutathione + Methylglyoxal  (cytosol)
   Genes: WP_092362665.1

Glutathione metabolism
1. Glutathione peridoxase (GTHPi), EC 1.11.1.9
   2 Reduced glutathione + Hydrogen peroxide → Oxidized glutathione + 2 H2O  (cytosol)
   Genes: WP_092370124.1
2. 5-Oxoproline amidohydrolase (ATP-hydrolysing) (ir) (OPAH), EC 3.5.2.9
   ATP + 2 H2O + 5-Oxoproline → ADP + L-Glutamate + H+ + Phosphate  (cytosol)
   Genes: WP_092369608.1 or WP_092369611.1

Putative Transporters
1. 3-hydroxycinnamic acid transport via proton symport, reversible (HCINNMt2r)
   3-hydroxycinnamic acid [extracellular space] + H+ [extracellular space] ⇌ 3-hydroxycinnamic acid [cytosol] + H+ [cytosol]
2. 3-(3-hydroxyphenyl)propionate transport via proton symport, reversible (HPPPNt2r)
   3-(3-hydroxy-phenyl)propionate [extracellular space] + H+ [extracellular space] ⇌ 3-(3-hydroxy-phenyl)propionate [cytosol] + H+ [cytosol]

Terpenoid backbone biosynthesis
1. Hydroxymethylglutaryl-CoA lyase (HMGL), EC 4.1.3.4
   Hydroxymethylglutaryl CoA → Acetoacetate + Acetyl-CoA  (cytosol)
   Genes: WP_092363107.1 or WP_092371565.1

Channel-type facilitator
1. Potassium transport out via proton antiport (Kt3r)
   Potassium [cytosol] + H+ [extracellular space] → H+ [cytosol] + Potassium [extracellular space]
   Genes: WP_092367021.1 or WP_092367024.1 or WP_092367028.1 or WP_092367037.1 or WP_092367234.1

Starch and sucrose metabolism
1. Alpha glucosidase (MALT), EC 3.2.1.20
   H2O + Maltose → 2 D-Glucose  (cytosol)
   Genes: WP_092365544.1

Inositol phosphate metabolism
1. Myo Inositol 1 phosphate synthase (MI1PS), EC 5.5.1.4
   D-Glucose 6-phosphate → 1D-myo-Inositol 1-phosphate  (cytosol)
   Genes: WP_092362323.1 or WP_092367053.1

1 2 Propanediol Catabolism
1. Methylmalonate-semialdehyde dehydrogenase (propanol) (MMSAD2), EC 1.2.1.87
   CoA + NAD+ + Propanal ⇌ H+ + NADH + Propanoyl-CoA  (cytosol)
   Genes: WP_092363529.1

Inositol Metabolism
1. Methylmalonate-semialdehyde dehydrogenase (malonic semialdehyde) (MMSAD3), EC 1.2.1.27
   CoA + Malonate semialdehyde + NAD+ → Acetyl-CoA + CO2 + NADH  (cytosol)
   Genes: WP_092363529.1

Mannitol Metabolism
1. Mannitol dehydrogenase (fructose) (MNLDH2), EC 1.1.1.67
   NAD+ + D-Mannitol → D-Fructose + H+ + NADH  (cytosol)
   Genes: WP_092369529.1
2. Mannitol dehydrogenase (MNLDHr), EC 1.1.1.255
   NAD+ + D-Mannitol ⇌ H+ + D-Mannose + NADH  (cytosol)
   Genes: WP_092369529.1

Other
1. Ammomnium proton dissociation (NH3c)
   H+ + Ammonia ⇌ Ammonium  (cytosol)
   Genes: none (spontaneous)

Biomass and maintenance functions
1. Nucleoside-triphosphatase (ATP) (NTP1), EC 3.6.4.9
   ATP + H2O → ADP + H+ + Phosphate  (cytosol)
   Genes: WP_092365225.1 or WP_092366624.1 or WP_092366711.1
2. ATP maintenance requirement (ATPM), EC 3.6.1.15, 3.6.1.3, 3.6.1.5
   ATP + H2O → ADP + H+ + Phosphate  (cytosol)
   Genes: none (spontaneous)

Gluconeogenesis
1. Pyruvate dehydrogenase (lipoamide) (PDHa), EC 1.2.4.1
   H+ + Pyruvate + Lipoamide → CO2 + S-Acetyldihydrolipoamide  (cytosol)
   Genes: WP_092367572.1
2. Pyruvate dehydrogenase (dihydrolipoamide) reversible (PDHbr), EC 2.3.1.12
   CoA + S-Acetyldihydrolipoamide ⇌ Acetyl-CoA + Dihydrolipoamide  (cytosol)
   Genes: WP_092367575.1

Respiration
1. Polyphosphate kinase (PPK2r)
   ATP + Diphosphate → ADP + Inorganic triphosphate  (cytosol)
   Genes: WP_092368951.1
2. Polyphosphate kinase (PPKr)
   ATP + Phosphate → ADP + Diphosphate  (cytosol)
   Genes: WP_092368951.1

Vitamin B6 metabolism
1. Pyridoxine oxidase (PYDXNO), EC 1.4.3.5
   O2 + Pyridoxine → Hydrogen peroxide + Pyridoxal  (cytosol)
   Genes: WP_092371264.1

Pyridoxine Metabolism
1. Pyridoxal oxidase (PYDXO), EC 1.4.3.5
   2 Hydrogen peroxide + Pyridoxamine → 2 H2O + Ammonium + 0.5 O2 + Pyridoxal  (cytosol)
   Genes: WP_092371264.1

PEP-dependent transporter
1. D-sorbitol transport via PEP:Pyr PTS (SBTpts)
   Phosphoenolpyruvate [cytosol] + D-Sorbitol [extracellular space] → Pyruvate [cytosol] + D-Sorbitol 6-phosphate [cytosol]

Secondary transporters
1. D sorbitol transport in via proton symport (SBTt2)
   H+ [extracellular space] + D-Sorbitol [extracellular space] → H+ [cytosol] + D-Sorbitol [cytosol]

Alanine, aspartate and glutamate metabolism
1. Serine-pyruvate aminotransferase (SPTc), EC 2.6.1.51
   Pyruvate + L-Serine ⇌ L-Alanine + Hydroxypyruvate  (cytosol)
   Genes: WP_092367543.1

Oxidoreduction of electron transfer metabolites
1. Succinyl-coA reductase (NADPH) (SSCOARy), EC 1.2.1.76
   H+ + NADPH + Succinyl-CoA ⇌ CoA + NADP+ + Succinic semialdehyde  (cytosol)
   Genes: WP_092367834.1

SUCC transport
1. Succinate transport via ABC system (SUCCabc)
   ATP [cytosol] + H2O [cytosol] + Succinate [extracellular space] → ADP [cytosol] + H+ [cytosol] + Phosphate [cytosol] + Succinate [cytosol]
   Genes: WP_092365489.1

Cofactor and Prosthetic Group Metabolism
1. Hydrogen peroxide reductase (thioredoxin) (THIORDXi), EC 1.11.1.16
   Hydrogen peroxide + Reduced thioredoxin → 2 H2O + Oxidized thioredoxin  (cytosol)
   Genes: (WP_092363484.1 and WP_092364688.1) or (WP_092363484.1 and WP_092365387.1)

Pyrimidine metabolism
1. Thymidylate synthase (FAD dependent) (TMDS3), EC 2.1.1.148
   DUMP + H+ + 5,10-Methylenetetrahydrofolate + NADPH → DTMP + NADP+ + 5,6,7,8-Tetrahydrofolate  (cytosol)
   Genes: WP_092362671.1

Tryptophan metabolism
1. Tryptophan transaminase (TRPTA), EC 2.6.1.27
   2-Oxoglutarate + L-Tryptophan ⇌ L-Glutamate + Indolepyruvate  (cytosol)
   Genes: WP_092363613.1 or WP_092367662.1 or WP_092367775.1 or WP_092369178.1 or WP_092371256.1

UREA CYCLE
1. Urease (UREA), EC 3.5.1.5
   2 H+ + H2O + Urea → CO2 + 2 Ammonium  (cytosol)
   Genes: (WP_092369459.1 and WP_092369462.1 and WP_092369465.1) or (WP_092369456.1 and WP_092369459.1 and WP_092369462.1 and WP_092369465.1 and WP_092369468.1 and WP_092369471.1 and WP_092369474.1)